Nitrogen metabolism - Yersinia pseudotuberculosis IP 31758 (serotype O:1b)
KEGG pathway ypi00910
Organism: Yersinia pseudotuberculosis IP 31758 (serotype O:1b) (Prokaryotes > Bacteria > Enterobacteria > Yersinia)
Derived from the reference map by orthology, which does not show that the pathway is active here.
Class: Metabolism > Energy metabolism

The biological process of the nitrogen cycle is a complex interplay among many microorganisms catalyzing different reactions, where nitrogen is found in various oxidation states ranging from +5 in nitrate to -3 in ammonia. The core nitrogen cycle involves four reduction pathways and two oxidation pathways. Nitrogen fixation is the process of reducing atmospheric molecular nitrogen to ammonia, a biologically useful reduced form incorporated into amino acids and other vital compounds. The ability of fixing atmospheric nitrogen by the nitrogenase enzyme complex is present in restricted prokaryotes (diazotrophs). The other reduction pathways are assimilatory nitrate reduction and dissimilatory nitrate reduction both for conversion to ammonia, and denitrification. Denitrification is a respiration in which nitrate or nitrite is reduced as a terminal electron acceptor under low oxygen or anoxic conditions, producing gaseous nitrogen compounds (N2, NO and N2O) to the atmosphere. The two oxidation pathways are nitrification and anaerobic ammonium oxidation (anammox). Nitrification is the oxidation of ammonia (NH3) with oxygen into nitrite followed by the oxidation of nitrite into nitrate. The first step is performed by ammonia-oxidizing microorganisms (e.g., Nitrosomonas and Nitrosococcus) and the second step by nitrite-oxidizing microorganisms (e.g., Nitrobacter). Anammox is a biochemical process of oxidizing ammonium (NH4+) into dinitrogen gas (N2) using nitrite as an electron acceptor. It occurs in the anammoxosome, a membrane bound compartment inside the cytoplasm, of anammox bacteria (e.g., Planctomycetes).

[Dissimilatory nitrate reduction, nitrate => ammonia (module M00530, complete in this genome)]
Step 1: Nitrate => Nitrite. Nitrite + Acceptor + H2O <=> Nitrate + Reduced acceptor (R00798, EC 1.7.99.-). Catalysed by nitrate reductase (cytochrome): napA (YpsIP31758_1273); nitrate reductase (cytochrome), electron transfer subunit: napB (YpsIP31758_1274). Alternatively: 2 Ferrocytochrome + Nitrate <=> 2 Ferricytochrome + Nitrite + H2O (R03071, EC 1.9.6.1). Catalysed by nitrate reductase (cytochrome): napA.
Step 2: Nitrite => Ammonia. Ammonia + 3 NAD+ + 2 H2O <=> Nitrite + 3 NADH + 3 H+ (R00787, EC 1.7.1.15). Catalysed by nitrite reductase (NADH) large subunit: nirB (YpsIP31758_3956); nitrite reductase (NADH) small subunit: nirD (YpsIP31758_3957).

[Further reactions]
- Ammonia => L-Glutamine. ATP + L-Glutamate + Ammonia <=> ADP + Orthophosphate + L-Glutamine (R00253, EC 6.3.1.2). Catalysed by glutamine synthetase: glnA (YpsIP31758_0027).
- L-Glutamate <=> Ammonia. L-Glutamate + NADP+ + H2O <=> 2-Oxoglutarate + Ammonia + NADPH + H+ (R00248, EC 1.4.1.13, 1.4.1.4). Catalysed by glutamate dehydrogenase (NADP+): gdhA (YpsIP31758_4036); glutamate synthase (NADPH) large chain: gltB (YpsIP31758_0466); glutamate synthase (NADPH) small chain: gltD (YpsIP31758_0465).
- L-Glutamine => L-Glutamate. 2 L-Glutamate + NADP+ <=> L-Glutamine + 2-Oxoglutarate + NADPH + H+ (R00114, EC 1.4.1.13). Catalysed by glutamate synthase (NADPH) large chain: gltB; glutamate synthase (NADPH) small chain: gltD.
- CO2 => HCO3-. HCO3- + H+ <=> CO2 + H2O (R10092, EC 4.2.1.1). Catalysed by carbonic anhydrase: YpsIP31758_0950, YpsIP31758_3350.
- Hydroxylamine => Ammonia. Ammonia + NAD+ + H2O <=> Hydroxylamine + NADH + H+ (R00143, EC 1.7.99.1). Catalysed by hydroxylamine reductase: hcp (YpsIP31758_2617).

[Compounds on the reference map, across all species]
Oxygen; CO2; Ammonia; L-Glutamate; Formate; L-Glutamine; Nitrite; Carbamoyl phosphate; Hydroxylamine; Nitrate; HCO3-; Formamide; Nitric oxide; Nitrogen; Nitrile; Nitrous oxide; Cyanate; Carbamate; Hydrazine; Nitroalkane

[Modules complete in this genome]
- Dissimilatory nitrate reduction, nitrate => ammonia (M00530)

[Related pathways]
- Arginine biosynthesis; Alanine, aspartate and glutamate metabolism; Cyanoamino acid metabolism; Glyoxylate and dicarboxylate metabolism; Methane metabolism; Other carbon fixation pathways
